Organism: Brevibacillus invocatus. Proteins placed by automatic annotation (unreviewed entries).

Sub-pathway: L-threonine from L-aspartate
Step 1 of 5: aspartate kinase (EC 2.7.2.4). Genes: EDM52_15465 (A0A3M8C7F8), EDM52_10150 (A0A3M8CIC7), dapG (EDM52_02875, A0A3M8CN22)
  L-aspartate + ATP = 4-phospho-L-aspartate + ADP [RHEA:23776]
Step 2 of 5: aspartate-semialdehyde dehydrogenase (EC 1.2.1.11). Genes: asd (EDM52_02880, A0A3M8CKK1)
  L-aspartate 4-semialdehyde + phosphate + NADP(+) = 4-phospho-L-aspartate + NADPH + H(+) [RHEA:24284]
Step 3 of 5: homoserine dehydrogenase (EC 1.1.1.3). Genes: EDM52_01955 (A0A3M8CMN9)
  L-homoserine + NADP(+) = L-aspartate 4-semialdehyde + NADPH + H(+) [RHEA:15761]
Step 4 of 5: homoserine kinase (EC 2.7.1.39). Genes: thrB (EDM52_01945, A0A3M8CMI5)
  L-homoserine + ATP = O-phospho-L-homoserine + ADP + H(+) [RHEA:13985]
Step 5 of 5: threonine synthase (EC 4.2.3.1). Genes: EDM52_01950 (A0A3M8CMV3)
  O-phospho-L-homoserine + H2O = L-threonine + phosphate [RHEA:10840]

Pathway: L-threonine biosynthesis (amino-acid biosynthesis) in Brevibacillus invocatus.
